Organism: Acidiphilium rubrum. Proteins placed by automatic annotation (unreviewed entries).

Sub-pathway: ADP-L-glycero-beta-D-manno-heptose from D-glycero-beta-D-manno-heptose 7-phosphate
Step 1 of 4: D-glycero-beta-D-manno-heptose-7-phosphate kinase (EC 2.7.1.167); D-glycero-beta-D-manno-heptose 1-phosphate adenylyltransferase (EC 2.7.7.70). Genes: hldE (SAMN05421828_101175, A0A8G2CHK5)
  D-glycero-beta-D-manno-heptose 7-phosphate + ATP = D-glycero-beta-D-manno-heptose 1,7-bisphosphate + ADP + H(+) [RHEA:27473]
  D-glycero-beta-D-manno-heptose 1-phosphate + ATP + H(+) = ADP-D-glycero-beta-D-manno-heptose + diphosphate [RHEA:27465]

Pathway: ADP-L-glycero-beta-D-manno-heptose biosynthesis (nucleotide-sugar biosynthesis) in Acidiphilium rubrum.
